EMBL GEMs Thermosulfidibacter takaii ABI70S6: Glycerophospholipid metabolism
Organism: Thermosulfidibacter takaii ABI70S6
106 reactions and 14 genes.
The model file names no subsystems; reactions are grouped by the subsystem or pathway that their identifiers have in BiGG, VMH, KEGG or MetaCyc, so a group may be only a fragment of its pathway.

reaction | equation | compartment | EC | gene rule | PMID
ACPPAT120: Acyl-(acyl carrier protein):phosphate acyltransferase (C12:0) | Dodecanoyl-ACP (n-C12:0ACP) + H+ + Phosphate -> Acyl carrier protein + Dodecanoly-phosphate (n-C12:0) | cytosol | - | WP_068550108.1 | -
APG3PAT120: Acyl-phosphate:glycerol-3-phosphate acyltransferase (C12:0) | Dodecanoly-phosphate (n-C12:0) + Glycerol 3-phosphate -> 1-dodecanoyl-sn-glycerol 3-phosphate + H+ + Phosphate | cytosol | - | WP_068550734.1 | -
AGPAT120: 1-tetradecanoyl-sn-glycerol 3-phosphate O-acyltransferase (n-C12:0) | 1-dodecanoyl-sn-glycerol 3-phosphate + Dodecanoyl-ACP (n-C12:0ACP) -> Acyl carrier protein + 1,2-didodecanoyl-sn-glycerol 3-phosphate | cytosol | 2.3.1.51 | WP_068549392.1 | -
DASYN120: CDP-diacylglycerol synthetase (n-C12:0) | CTP + H+ + 1,2-didodecanoyl-sn-glycerol 3-phosphate -> CDP-1,2-didodecanoylglycerol + Diphosphate | cytosol | 2.7.7.41 | WP_068548662.1 or WP_068550289.1 | -
PGSA120: Phosphatidylglycerol synthase (n-C12:0) | CDP-1,2-didodecanoylglycerol + Glycerol 3-phosphate -> CMP + H+ + Phosphatidylglycerophosphate (didodecanoyl, n-C12:0) | cytosol | 2.7.8.5 | WP_068549519.1 or WP_068549769.1 | -
PGPP120: Phosphatidylglycerol phosphate phosphatase (n-C14:0) | H2O + Phosphatidylglycerophosphate (didodecanoyl, n-C12:0) -> Phosphatidylglycerol (didodecanoyl, n-C12:0) + Phosphate | cytosol | 3.1.3.27 | WP_068549970.1 | -
PSSA120: Phosphatidylserine syntase (n-C12:0) | CDP-1,2-didodecanoylglycerol + L-Serine -> CMP + H+ + Phosphatidylserine (didodecanoyl, n-C12:0) | cytosol | 2.7.8.8 | WP_068550050.1 | -
PSD120: Phosphatidylserine decarboxylase (n-C12:0) | H+ + Phosphatidylserine (didodecanoyl, n-C12:0) -> CO2 + Phosphatidylethanolamine (didodecanoyl, n-C12:0) | cytosol | 4.1.1.65 | WP_068550051.1 | -
ACPPAT140: Acyl-(acyl carrier protein):phosphate acyltransferase (C14:0) | H+ + Myristoyl-ACP (n-C14:0ACP) + Phosphate -> Acyl carrier protein + Tetradecanoyl-phosphate (n-C14:0) | cytosol | - | WP_068550108.1 | -
APG3PAT140: Acyl-phosphate:glycerol-3-phosphate acyltransferase (C14:0) | Glycerol 3-phosphate + Tetradecanoyl-phosphate (n-C14:0) -> 1-tetradecanoyl-sn-glycerol 3-phosphate + H+ + Phosphate | cytosol | - | WP_068550734.1 | -
AGPAT140: 1-tetradecanoyl-sn-glycerol 3-phosphate O-acyltransferase (n-C14:0) | 1-tetradecanoyl-sn-glycerol 3-phosphate + Myristoyl-ACP (n-C14:0ACP) -> Acyl carrier protein + 1,2-ditetradecanoyl-sn-glycerol 3-phosphate | cytosol | 2.3.1.51 | WP_068549392.1 | -
DASYN140: CDP-diacylglycerol synthetase (n-C14:0) | CTP + H+ + 1,2-ditetradecanoyl-sn-glycerol 3-phosphate -> CDP-1,2-ditetradecanoylglycerol + Diphosphate | cytosol | 2.7.7.41 | WP_068548662.1 | -
PGSA140: Phosphatidylglycerol synthase (n-C14:0) | CDP-1,2-ditetradecanoylglycerol + Glycerol 3-phosphate -> CMP + H+ + Phosphatidylglycerophosphate (ditetradecanoyl, n-C14:0) | cytosol | - | WP_068549519.1 or WP_068549769.1 | -
PGPP140: Phosphatidylglycerol phosphate phosphatase (n-C14:0) | H2O + Phosphatidylglycerophosphate (ditetradecanoyl, n-C14:0) -> Phosphatidylglycerol (ditetradecanoyl, n-C14:0) + Phosphate | cytosol | - | WP_068549970.1 | -
PSSA140: Phosphatidylserine syntase (n-C14:0) | CDP-1,2-ditetradecanoylglycerol + L-Serine -> CMP + H+ + Phosphatidylserine (ditetradecanoyl, n-C14:0) | cytosol | - | WP_068550050.1 | -
PSD140: Phosphatidylserine decarboxylase (n-C14:0) | H+ + Phosphatidylserine (ditetradecanoyl, n-C14:0) -> CO2 + Phosphatidylethanolamine (ditetradecanoyl, n-C14:0) | cytosol | - | WP_068550051.1 | -
APH140: Acylphosphatase (C14:0) | H2O + Tetradecanoyl-phosphate (n-C14:0) -> 2 H+ + Phosphate + Tetradecanoate (n-C14:0) | cytosol | - | WP_068549331.1 | -
ACPPAT141: Acyl-(acyl carrier protein):phosphate acyltransferase (C14:1) | H+ + Phosphate + Cis-tetradec-7-enoyl-[acyl-carrier protein] (n-C14:1) -> Acyl carrier protein + Tetradecanoyl-phosphate (n-C14:1) | cytosol | - | WP_068550108.1 | -
APG3PAT141: Acyl-phosphate:glycerol-3-phosphate acyltransferase (C14:1) | Glycerol 3-phosphate + Tetradecanoyl-phosphate (n-C14:1) -> 1-tetradec-7-enoyl-sn-glycerol 3-phosphate + H+ + Phosphate | cytosol | - | WP_068550734.1 | -
AGPAT141: 1-tetradec-7-enoyl-sn-glycerol 3-phosphate O-acyltransferase (n-C14:1) | 1-tetradec-7-enoyl-sn-glycerol 3-phosphate + Cis-tetradec-7-enoyl-[acyl-carrier protein] (n-C14:1) -> Acyl carrier protein + 1,2-ditetradec-7-enoyl-sn-glycerol 3-phosphate | cytosol | 2.3.1.51 | WP_068549392.1 | -
DASYN141: CDP-diacylglycerol synthetase (n-C14:1) | CTP + H+ + 1,2-ditetradec-7-enoyl-sn-glycerol 3-phosphate -> CDP-1,2-ditetradec-7-enoylglycerol + Diphosphate | cytosol | 2.7.7.41 | - | -
PGSA141: Phosphatidylglycerol synthase (n-C14:1) | CDP-1,2-ditetradec-7-enoylglycerol + Glycerol 3-phosphate -> CMP + H+ + Phosphatidylglycerophosphate (ditetradec-7-enoyl, n-C14:1) | cytosol | - | WP_068549519.1 or WP_068549769.1 | -
PGPP141: Phosphatidylglycerol phosphate phosphatase (n-C14:1) | H2O + Phosphatidylglycerophosphate (ditetradec-7-enoyl, n-C14:1) -> Phosphatidylglycerol (ditetradec-7-enoyl, n-C14:1) + Phosphate | cytosol | - | WP_068549970.1 | -
PSSA141: Phosphatidylserine syntase (n-C14:1) | CDP-1,2-ditetradec-7-enoylglycerol + L-Serine -> CMP + H+ + Phosphatidylserine (ditetradec-7-enoyl, n-C14:1) | cytosol | - | WP_068550050.1 | -
PSD141: Phosphatidylserine decarboxylase (n-C14:1) | H+ + Phosphatidylserine (ditetradec-7-enoyl, n-C14:1) -> CO2 + Phosphatidylethanolamine (ditetradec-7-enoyl, n-C14:1) | cytosol | - | WP_068550051.1 | -
ACPPAT160: Acyl-(acyl carrier protein):phosphate acyltransferase (C16:0) | H+ + Palmitoyl-ACP (n-C16:0ACP) + Phosphate -> Acyl carrier protein + Hexadecanoyl-phosphate (n-C16:0) | cytosol | - | WP_068550108.1 | -
APG3PAT160: Acyl-phosphate:glycerol-3-phosphate acyltransferase (C16:0) | Glycerol 3-phosphate + Hexadecanoyl-phosphate (n-C16:0) -> 1-hexadecanoyl-sn-glycerol 3-phosphate + H+ + Phosphate | cytosol | - | WP_068550734.1 | -
AGPAT160: 1-hexadecanoyl-sn-glycerol 3-phosphate O-acyltransferase (n-C16:0) | 1-hexadecanoyl-sn-glycerol 3-phosphate + Palmitoyl-ACP (n-C16:0ACP) -> Acyl carrier protein + 1,2-dihexadecanoyl-sn-glycerol 3-phosphate | cytosol | 2.3.1.51 | WP_068549392.1 | -
DASYN160: CDP-diacylglycerol synthetase (n-C16:0) | CTP + H+ + 1,2-dihexadecanoyl-sn-glycerol 3-phosphate -> CDP-1,2-dihexadecanoylglycerol + Diphosphate | cytosol | 2.7.7.41 | WP_068548662.1 or WP_068550289.1 | -
PGSA160: Phosphatidylglycerol synthase (n-C16:0) | CDP-1,2-dihexadecanoylglycerol + Glycerol 3-phosphate -> CMP + H+ + Phosphatidylglycerophosphate (dihexadecanoyl, n-C16:0) | cytosol | 2.7.8.5 | WP_068549519.1 or WP_068549769.1 | -
PGPP160: Phosphatidylglycerol phosphate phosphatase (n-C16:0) | H2O + Phosphatidylglycerophosphate (dihexadecanoyl, n-C16:0) -> Phosphatidylglycerol (dihexadecanoyl, n-C16:0) + Phosphate | cytosol | 3.1.3.27 | WP_068549970.1 | -
PSSA160: Phosphatidylserine syntase (n-C16:0) | CDP-1,2-dihexadecanoylglycerol + L-Serine -> CMP + H+ + Phosphatidylserine (dihexadecanoyl, n-C16:0) | cytosol | 2.7.8.8 | WP_068550050.1 | -
PSD160: Phosphatidylserine decarboxylase (n-C16:0) | H+ + Phosphatidylserine (dihexadecanoyl, n-C16:0) -> CO2 + Phosphatidylethanolamine (dihexadecanoyl, n-C16:0) | cytosol | 4.1.1.65 | WP_068550051.1 | -
APH160: Acylphosphatase (C16:0) | H2O + Hexadecanoyl-phosphate (n-C16:0) -> 2 H+ + Hexadecanoate (n-C16:0) + Phosphate | cytosol | - | WP_068549331.1 | -
ACPPAT161: Acyl-(acyl carrier protein):phosphate acyltransferase (C16:1) | H+ + Cis-hexadec-9-enoyl-[acyl-carrier protein] (n-C16:1) + Phosphate -> Acyl carrier protein + Hexadecanoyl-phosphate (n-C16:1) | cytosol | - | WP_068550108.1 | -
APG3PAT161: Acyl-phosphate:glycerol-3-phosphate acyltransferase (C16:1) | Glycerol 3-phosphate + Hexadecanoyl-phosphate (n-C16:1) -> 1-hexadec-9-enoyl-sn-glycerol 3-phosphate + H+ + Phosphate | cytosol | - | WP_068550734.1 | -
AGPAT161: 1-hexadec-7-enoyl-sn-glycerol 3-phosphate O-acyltransferase (n-C16:1) | 1-hexadec-9-enoyl-sn-glycerol 3-phosphate + Cis-hexadec-9-enoyl-[acyl-carrier protein] (n-C16:1) -> Acyl carrier protein + 1,2-dihexadec-9-enoyl-sn-glycerol 3-phosphate | cytosol | 2.3.1.51 | WP_068549392.1 | -
DASYN161: CDP-diacylglycerol synthetase (n-C16:1) | CTP + H+ + 1,2-dihexadec-9-enoyl-sn-glycerol 3-phosphate -> CDP-1,2-dihexadec-9-enoylglycerol + Diphosphate | cytosol | 2.7.7.41 | WP_068548662.1 or WP_068550289.1 | -
PGSA161: Phosphatidylglycerol synthase (n-C16:1) | CDP-1,2-dihexadec-9-enoylglycerol + Glycerol 3-phosphate -> CMP + H+ + Phosphatidylglycerophosphate (dihexadec-9-enoyl, n-C16:1) | cytosol | 2.7.8.5 | WP_068549519.1 or WP_068549769.1 | -
PGPP161: Phosphatidylglycerol phosphate phosphatase (n-C16:1) | H2O + Phosphatidylglycerophosphate (dihexadec-9-enoyl, n-C16:1) -> Phosphatidylglycerol (dihexadec-9-enoyl, n-C16:1) + Phosphate | cytosol | 3.1.3.27 | WP_068549970.1 | -
PSSA161: Phosphatidylserine syntase (n-C16:1) | CDP-1,2-dihexadec-9-enoylglycerol + L-Serine -> CMP + H+ + Phosphatidylserine (dihexadec-9-enoyl, n-C16:1) | cytosol | 2.7.8.8 | WP_068550050.1 | -
PSD161: Phosphatidylserine decarboxylase (n-C16:1) | H+ + Phosphatidylserine (dihexadec-9-enoyl, n-C16:1) -> CO2 + Phosphatidylethanolamine (dihexadec-9enoyl, n-C16:1) | cytosol | 4.1.1.65 | WP_068550051.1 | -
APH161: Acylphosphatase (C16:1) | H2O + Hexadecanoyl-phosphate (n-C16:1) -> 2 H+ + Hexadecenoate (n-C16:1) + Phosphate | cytosol | - | WP_068549331.1 | -
ACPPAT180: Acyl-(acyl carrier protein):phosphate acyltransferase (C18:0) | H+ + Octadecanoyl-ACP (n-C18:0ACP) + Phosphate -> Acyl carrier protein + Octadecanoyl-phosphate (n-C18:0) | cytosol | - | WP_068550108.1 | -
APG3PAT180: Acyl-phosphate:glycerol-3-phosphate acyltransferase (C18:0) | Glycerol 3-phosphate + Octadecanoyl-phosphate (n-C18:0) -> 1-octadecanoyl-sn-glycerol 3-phosphate + H+ + Phosphate | cytosol | - | WP_068550734.1 | -
AGPAT180: 1-octadecanoyl-sn-glycerol 3-phosphate O-acyltransferase (n-C18:0) | 1-octadecanoyl-sn-glycerol 3-phosphate + Octadecanoyl-ACP (n-C18:0ACP) -> Acyl carrier protein + 1,2-dioctadecanoyl-sn-glycerol 3-phosphate | cytosol | 2.3.1.51 | WP_068549392.1 | -
DASYN180: CDP-diacylglycerol synthetase (n-C18:0) | CTP + H+ + 1,2-dioctadecanoyl-sn-glycerol 3-phosphate -> CDP-1,2-dioctadecanoylglycerol + Diphosphate | cytosol | 2.7.7.41 | WP_068548662.1 or WP_068550289.1 | -
PGSA180: Phosphatidylglycerol synthase (n-C18:0) | CDP-1,2-dioctadecanoylglycerol + Glycerol 3-phosphate -> CMP + H+ + Phosphatidylglycerophosphate (dioctadecanoyl, n-C18:0) | cytosol | 2.7.8.5 | WP_068549519.1 or WP_068549769.1 | -
PGPP180: Phosphatidylglycerol phosphate phosphatase (n-C18:0) | H2O + Phosphatidylglycerophosphate (dioctadecanoyl, n-C18:0) -> Phosphatidylglycerol (dioctadecanoyl, n-C18:0) + Phosphate | cytosol | 3.1.3.27 | WP_068549970.1 | -
PSSA180: Phosphatidylserine syntase (n-C18:0) | CDP-1,2-dioctadecanoylglycerol + L-Serine -> CMP + H+ + Phosphatidylserine (dioctadecanoyl, n-C18:0) | cytosol | 2.7.8.8 | WP_068550050.1 | -
PSD180: Phosphatidylserine decarboxylase (n-C18:0) | H+ + Phosphatidylserine (dioctadecanoyl, n-C18:0) -> CO2 + Phosphatidylethanolamine (dioctadecanoyl, n-C18:0) | cytosol | 4.1.1.65 | WP_068550051.1 | -
ACPPAT181: Acyl-(acyl carrier protein):phosphate acyltransferase (C18:1) | H+ + Cis-octadec-11-enoyl-[acyl-carrier protein] (n-C18:1) + Phosphate -> Acyl carrier protein + Octadecanoyl-phosphate (n-C18:1) | cytosol | - | WP_068550108.1 | -
APG3PAT181: Acyl-phosphate:glycerol-3-phosphate acyltransferase (C18:1) | Glycerol 3-phosphate + Octadecanoyl-phosphate (n-C18:1) -> 1-octadec-11-enoyl-sn-glycerol 3-phosphate + H+ + Phosphate | cytosol | - | WP_068550734.1 | -
AGPAT181: 1-octadec-7-enoyl-sn-glycerol 3-phosphate O-acyltransferase (n-C18:1) | 1-octadec-11-enoyl-sn-glycerol 3-phosphate + Cis-octadec-11-enoyl-[acyl-carrier protein] (n-C18:1) -> Acyl carrier protein + 1,2-dioctadec-11-enoyl-sn-glycerol 3-phosphate | cytosol | 2.3.1.51 | WP_068549392.1 | -
DASYN181: CDP-diacylglycerol synthetase (n-C18:1) | CTP + H+ + 1,2-dioctadec-11-enoyl-sn-glycerol 3-phosphate -> CDP-1,2-dioctadec-11-enoylglycerol + Diphosphate | cytosol | 2.7.7.41 | WP_068548662.1 or WP_068550289.1 | -
PGSA181: Phosphatidylglycerol synthase (n-C18:1) | CDP-1,2-dioctadec-11-enoylglycerol + Glycerol 3-phosphate -> CMP + H+ + Phosphatidylglycerophosphate (dioctadec-11-enoyl, n-C18:1) | cytosol | 2.7.8.5 | WP_068549519.1 or WP_068549769.1 | -
PGPP181: Phosphatidylglycerol phosphate phosphatase (n-C18:1) | H2O + Phosphatidylglycerophosphate (dioctadec-11-enoyl, n-C18:1) -> Phosphatidylglycerol (dioctadec-11-enoyl, n-C18:1) + Phosphate | cytosol | 3.1.3.27 | WP_068549970.1 | -
PSSA181: Phosphatidylserine syntase (n-C18:1) | CDP-1,2-dioctadec-11-enoylglycerol + L-Serine -> CMP + H+ + Phosphatidylserine (dioctadec-11-enoyl, n-C18:1) | cytosol | 2.7.8.8 | WP_068550050.1 | -
PSD181: Phosphatidylserine decarboxylase (n-C18:1) | H+ + Phosphatidylserine (dioctadec-11-enoyl, n-C18:1) -> CO2 + Phosphatidylethanolamine (dioctadec-11-enoyl, n-C18:1) | cytosol | 4.1.1.65 | WP_068550051.1 | -
APH181: Acylphosphatase (C18:1) | H2O + Octadecanoyl-phosphate (n-C18:1) -> 2 H+ + Octadecenoate (n-C18:1) + Phosphate | cytosol | - | WP_068549331.1 | -
DAGK161: Diacylglycerol kinase (n-C16:1) | 1,2-Diacyl-sn-glycerol (dihexadec-9-enoyl, n-C16:1) + ATP -> ADP + H+ + 1,2-dihexadec-9-enoyl-sn-glycerol 3-phosphate | cytosol | - | - | -
LPLIPAL2E141: Lysophospholipase L2 (2-acylglycerophosphoethanolamine, n-C14:1) | 2-Acyl-sn-glycero-3-phosphoethanolamine (n-C14:1) + H2O -> Sn-Glycero-3-phosphoethanolamine + H+ + Tetradecenoate (n-C14:1) | cytosol | - | - | -
GPDDA2: Glycerophosphodiester phosphodiesterase (Glycerophosphoethanolamine) | Sn-Glycero-3-phosphoethanolamine + H2O -> Ethanolamine + Glycerol 3-phosphate + H+ | cytosol | 3.1.4.46 | WP_068550240.1 | -
G3PD1: Glycerol-3-phosphate dehydrogenase (NAD) | Glycerol 3-phosphate + NAD+ <-> Dihydroxyacetone phosphate + H+ + NADH | cytosol | 1.1.1.94 | WP_068549770.1 | -
G3PD4: Glycerol 3 phosphate dehydrogenase  menaquinone 7 | Glycerol 3-phosphate + Menaquinone 7 -> Dihydroxyacetone phosphate + Menaquinol 7 | cytosol | - | WP_083498563.1 | -
PGPP120pp: Phosphatidylglycerol phosphate phosphatase (periplasm, n-C14:0) | H2O + Phosphatidylglycerophosphate (didodecanoyl, n-C12:0) -> Phosphatidylglycerol (didodecanoyl, n-C12:0) + Phosphate | periplasm | 3.1.3.27 | WP_068549970.1 | -
CLPNS120pp: Cardiolipin synthase (periplasmic, n-C12:0) | 2 Phosphatidylglycerol (didodecanoyl, n-C12:0) <-> Cardiolipin (tetradodecanoyl, n-C12:0) + Glycerol | periplasm | - | - | -
CLPNH120pp: Cardiolipin hydrolase (periplasm, n-C12:0) | Cardiolipin (tetradodecanoyl, n-C12:0) + H2O -> H+ + 1,2-didodecanoyl-sn-glycerol 3-phosphate + Phosphatidylglycerol (didodecanoyl, n-C12:0) | periplasm | - | - | -
PLIPA2A120pp: Phospholipase A2 (phosphatidate, n-C12:0) (periplasm) | H2O + 1,2-didodecanoyl-sn-glycerol 3-phosphate -> 1-dodecanoyl-sn-glycerol 3-phosphate + Dodecanoate (n-C12:0) + H+ | periplasm | 3.1.1.4 | - | -
LPLIPAL1A120pp: Lysophospholipase L1 (2-acylglycerophosphotidate, n-C12:0) (periplasm) | 1-dodecanoyl-sn-glycerol 3-phosphate + H2O -> Dodecanoate (n-C12:0) + Glycerol 3-phosphate + H+ | periplasm | 3.1.1.5 | - | -
CLPNS141pp: Cardiolipin synthase (periplasmic, n-C14:1) | 2 Phosphatidylglycerol (ditetradec-7-enoyl, n-C14:1) <-> Cardiolipin (tetratetradec-7-enoyl, n-C14:1) + Glycerol | periplasm | - | - | -
CLPNH141pp: Cardiolipin hydrolase (periplasm, n-C14:1) | Cardiolipin (tetratetradec-7-enoyl, n-C14:1) + H2O -> H+ + 1,2-ditetradec-7-enoyl-sn-glycerol 3-phosphate + Phosphatidylglycerol (ditetradec-7-enoyl, n-C14:1) | periplasm | - | - | -
PLIPA2A141pp: Phospholipase A2 (phosphatidate, n-C14:1) (periplasm) | H2O + 1,2-ditetradec-7-enoyl-sn-glycerol 3-phosphate -> 1-tetradec-7-enoyl-sn-glycerol 3-phosphate + H+ + Tetradecenoate (n-C14:1) | periplasm | 3.1.1.4 | - | -
LPLIPAL1A141pp: Lysophospholipase L1 (2-acylglycerophosphotidate, n-C14:1) (periplasm) | 1-tetradec-7-enoyl-sn-glycerol 3-phosphate + H2O -> Glycerol 3-phosphate + H+ + Tetradecenoate (n-C14:1) | periplasm | 3.1.1.5 | - | -
CLPNS161pp: Cardiolipin synthase (periplasmic, n-C16:1) | 2 Phosphatidylglycerol (dihexadec-9-enoyl, n-C16:1) <-> Cardiolipin (tetrahexadec-9-enoyl, n-C16:1) + Glycerol | periplasm | - | - | -
CLPNH161pp: Cardiolipin hydrolase (periplasm, n-C16:1) | Cardiolipin (tetrahexadec-9-enoyl, n-C16:1) + H2O -> H+ + 1,2-dihexadec-9-enoyl-sn-glycerol 3-phosphate + Phosphatidylglycerol (dihexadec-9-enoyl, n-C16:1) | periplasm | - | - | -
PAPA161pp: Phosphatidate phosphatase (periplasmic, n-C16:1) | H2O + 1,2-dihexadec-9-enoyl-sn-glycerol 3-phosphate -> 1,2-Diacyl-sn-glycerol (dihexadec-9-enoyl, n-C16:1) + Phosphate | periplasm | - | - | -
PLIPA2A161pp: Phospholipase A2 (phosphatidate, n-C16:1) (periplasm) | H2O + 1,2-dihexadec-9-enoyl-sn-glycerol 3-phosphate -> 1-hexadec-9-enoyl-sn-glycerol 3-phosphate + H+ + Hexadecenoate (n-C16:1) | periplasm | - | - | -
LPLIPAL1A161pp: Lysophospholipase L1 (2-acylglycerophosphotidate, n-C16:1) (periplasm) | 1-hexadec-9-enoyl-sn-glycerol 3-phosphate + H2O -> Glycerol 3-phosphate + H+ + Hexadecenoate (n-C16:1) | periplasm | - | - | -
CLPNS180pp: Cardiolipin synthase (periplasmic, n-C18:0) | 2 Phosphatidylglycerol (dioctadecanoyl, n-C18:0) <-> Cardiolipin (tetraoctadecanoyl, n-C18:0) + Glycerol | periplasm | - | - | -
CLPNH180pp: Cardiolipin hydrolase (periplasm, n-C18:0) | Cardiolipin (tetraoctadecanoyl, n-C18:0) + H2O -> H+ + 1,2-dioctadecanoyl-sn-glycerol 3-phosphate + Phosphatidylglycerol (dioctadecanoyl, n-C18:0) | periplasm | - | - | -
PLIPA2A180pp: Phospholipase A2 (phosphatidate, n-C18:0) (periplasm) | H2O + 1,2-dioctadecanoyl-sn-glycerol 3-phosphate -> 1-octadecanoyl-sn-glycerol 3-phosphate + H+ + Octadecanoate (n-C18:0) | periplasm | 3.1.1.4 | - | -
LPLIPAL1A180pp: Lysophospholipase L1 (2-acylglycerophosphotidate, n-C18:0) (periplasm) | 1-octadecanoyl-sn-glycerol 3-phosphate + H2O -> Glycerol 3-phosphate + H+ + Octadecanoate (n-C18:0) | periplasm | 3.1.1.5 | - | -
PGPP140pp: Phosphatidylglycerol phosphate phosphatase (periplasm, n-C14:0) | H2O + Phosphatidylglycerophosphate (ditetradecanoyl, n-C14:0) -> Phosphatidylglycerol (ditetradecanoyl, n-C14:0) + Phosphate | periplasm | - | WP_068549970.1 | -
PLIPA2G140pp: Phospholipase A2 (phosphatidylglycerol, n-C14:0) (periplasm) | H2O + Phosphatidylglycerol (ditetradecanoyl, n-C14:0) -> 1-Acyl-sn-glycero-3-phosphoglycerol (n-C14:0) + H+ + Tetradecanoate (n-C14:0) | periplasm | - | - | -
LPLIPAL1G140pp: Lysophospholipase L1 (2-acylglycerophosphoglycerol, n-C14:0) (periplasm) | 1-Acyl-sn-glycero-3-phosphoglycerol (n-C14:0) + H2O -> Glycerophosphoglycerol + H+ + Tetradecanoate (n-C14:0) | periplasm | - | - | -
PGPP141pp: Phosphatidylglycerol phosphate phosphatase (periplasm, n-C14:1) | H2O + Phosphatidylglycerophosphate (ditetradec-7-enoyl, n-C14:1) -> Phosphatidylglycerol (ditetradec-7-enoyl, n-C14:1) + Phosphate | periplasm | - | WP_068549970.1 | -
PGPP160pp: Phosphatidylglycerol phosphate phosphatase (periplasm, n-C16:0) | H2O + Phosphatidylglycerophosphate (dihexadecanoyl, n-C16:0) -> Phosphatidylglycerol (dihexadecanoyl, n-C16:0) + Phosphate | periplasm | 3.1.3.27 | WP_068549970.1 | -
PLIPA2G160pp: Phospholipase A2 (phosphatidylglycerol, n-C16:0) (periplasm) | H2O + Phosphatidylglycerol (dihexadecanoyl, n-C16:0) -> 1-Acyl-sn-glycero-3-phosphoglycerol (n-C16:0) + H+ + Hexadecanoate (n-C16:0) | periplasm | - | - | -
LPLIPAL1G160pp: Lysophospholipase L1 (2-acylglycerophosphoglycerol, n-C16:0) (periplasm) | 1-Acyl-sn-glycero-3-phosphoglycerol (n-C16:0) + H2O -> Glycerophosphoglycerol + H+ + Hexadecanoate (n-C16:0) | periplasm | - | - | -
PGPP161pp: Phosphatidylglycerol phosphate phosphatase (periplasm, n-C16:1) | H2O + Phosphatidylglycerophosphate (dihexadec-9-enoyl, n-C16:1) -> Phosphatidylglycerol (dihexadec-9-enoyl, n-C16:1) + Phosphate | periplasm | 3.1.3.27 | WP_068549970.1 | -
PGPP180pp: Phosphatidylglycerol phosphate phosphatase (periplasm, n-C18:0) | H2O + Phosphatidylglycerophosphate (dioctadecanoyl, n-C18:0) -> Phosphatidylglycerol (dioctadecanoyl, n-C18:0) + Phosphate | periplasm | 3.1.3.27 | WP_068549970.1 | -
PGPP181pp: Phosphatidylglycerol phosphate phosphatase (periplasm, n-C18:1) | H2O + Phosphatidylglycerophosphate (dioctadec-11-enoyl, n-C18:1) -> Phosphatidylglycerol (dioctadec-11-enoyl, n-C18:1) + Phosphate | periplasm | 3.1.3.27 | WP_068549970.1 | -
PLIPA2G181pp: Phospholipase A2 (phosphatidylglycerol, n-C18:1) (periplasm) | H2O + Phosphatidylglycerol (dioctadec-11-enoyl, n-C18:1) -> 1-Acyl-sn-glycero-3-phosphoglycerol (n-C18:1) + H+ + Octadecenoate (n-C18:1) | periplasm | - | - | -
LPLIPAL1G181pp: Lysophospholipase L1 (2-acylglycerophosphoglycerol, n-C18:1) (periplasm) | 1-Acyl-sn-glycero-3-phosphoglycerol (n-C18:1) + H2O -> Glycerophosphoglycerol + H+ + Octadecenoate (n-C18:1) | periplasm | - | - | -
PLIPA1E141pp: Phospholipase A1 (phosphatidylethanolamine, n-C14:1) (periplasm) | H2O + Phosphatidylethanolamine (ditetradec-7-enoyl, n-C14:1) -> 2-Acyl-sn-glycero-3-phosphoethanolamine (n-C14:1) + H+ + Tetradecenoate (n-C14:1) | periplasm | - | - | -
PLIPA2E120pp: Phospholipase A2 (phosphatidylethanolamine, n-C12:0) (periplasm) | H2O + Phosphatidylethanolamine (didodecanoyl, n-C12:0) -> 1-Acyl-sn-glycero-3-phosphoethanolamine (n-C12:0) + Dodecanoate (n-C12:0) + H+ | periplasm | - | - | -
LPLIPAL1E120pp: Lysophospholipase L1 (2-acylglycerophosphoethanolamine, n-C12:0) (periplasm) | 1-Acyl-sn-glycero-3-phosphoethanolamine (n-C12:0) + H2O -> Dodecanoate (n-C12:0) + Sn-Glycero-3-phosphoethanolamine + H+ | periplasm | - | - | -
PLIPA2E140pp: Phospholipase A2 (phosphatidylethanolamine, n-C14:0) (periplasm) | H2O + Phosphatidylethanolamine (ditetradecanoyl, n-C14:0) -> 1-Acyl-sn-glycero-3-phosphoethanolamine (n-C14:0) + H+ + Tetradecanoate (n-C14:0) | periplasm | - | - | -
LPLIPAL1E140pp: Lysophospholipase L1 (2-acylglycerophosphoethanolamine, n-C14:0) (periplasm) | 1-Acyl-sn-glycero-3-phosphoethanolamine (n-C14:0) + H2O -> Sn-Glycero-3-phosphoethanolamine + H+ + Tetradecanoate (n-C14:0) | periplasm | - | - | -
PLIPA2E160pp: Phospholipase A2 (phosphatidylethanolamine, n-C16:0) (periplasm) | H2O + Phosphatidylethanolamine (dihexadecanoyl, n-C16:0) -> 1-Acyl-sn-glycero-3-phosphoethanolamine (n-C16:0) + H+ + Hexadecanoate (n-C16:0) | periplasm | - | - | -
LPLIPAL1E160pp: Lysophospholipase L1 (2-acylglycerophosphoethanolamine, n-C16:0) (periplasm) | 1-Acyl-sn-glycero-3-phosphoethanolamine (n-C16:0) + H2O -> Sn-Glycero-3-phosphoethanolamine + H+ + Hexadecanoate (n-C16:0) | periplasm | - | - | -
PLIPA2E180pp: Phospholipase A2 (phosphatidylethanolamine, n-C18:0) (periplasm) | H2O + Phosphatidylethanolamine (dioctadecanoyl, n-C18:0) -> 1-Acyl-sn-glycero-3-phosphoethanolamine (n-C18:0) + H+ + Octadecanoate (n-C18:0) | periplasm | - | - | -
LPLIPAL1E180pp: Lysophospholipase L1 (2-acylglycerophosphoethanolamine, n-C18:0) (periplasm) | 1-Acyl-sn-glycero-3-phosphoethanolamine (n-C18:0) + H2O -> Sn-Glycero-3-phosphoethanolamine + H+ + Octadecanoate (n-C18:0) | periplasm | - | - | -
PLIPA2E181pp: Phospholipase A2 (phosphatidylethanolamine, n-C18:1) (periplasm) | H2O + Phosphatidylethanolamine (dioctadec-11-enoyl, n-C18:1) -> 1-Acyl-sn-glycero-3-phosphoethanolamine (n-C18:1) + H+ + Octadecenoate (n-C18:1) | periplasm | - | - | -
LPLIPAL1E181pp: Lysophospholipase L1 (2-acylglycerophosphoethanolamine, n-C18:1) (periplasm) | 1-Acyl-sn-glycero-3-phosphoethanolamine (n-C18:1) + H2O -> Sn-Glycero-3-phosphoethanolamine + H+ + Octadecenoate (n-C18:1) | periplasm | - | - | -

Genes: WP_068550108.1, WP_068549392.1, WP_068550734.1, WP_068549331.1, WP_068548662.1, WP_068550289.1, WP_068549770.1, WP_083498563.1, WP_068550240.1, WP_068549970.1, WP_068549519.1, WP_068549769.1, WP_068550051.1, WP_068550050.1